Organism: Trichomalopsis sarcophagae. Proteins placed by automatic annotation (unreviewed entries).

Sub-pathway: GDP-L-fucose from GDP-alpha-D-mannose
Step 1 of 2: GDP-mannose 4,6-dehydratase (EC 4.2.1.47). Genes: TSAR_006324 (A0A232EW10)
  GDP-alpha-D-mannose = GDP-4-dehydro-alpha-D-rhamnose + H2O [RHEA:23820]

Pathway: GDP-L-fucose biosynthesis via de novo pathway (nucleotide-sugar biosynthesis) in Trichomalopsis sarcophagae.
